One subsystem of Gut microbiome atlas model msp_0996, a genome-scale metabolic model of unclassified Clostridiales 4 (metagenomic species pangenome msp_0996): 15 reactions.
The model file names no subsystems; reactions are grouped by the subsystem or pathway that their identifiers have in BiGG, VMH, KEGG or MetaCyc, so a group may be only a fragment of its pathway.

reaction | equation | compartment | EC | gene rule | PMID
5-Aminolevulinate hydro-lyase(adding 5-aminolevulinate and | 2 5-Aminolevulinate -> 2 H2O + H+ + Porphobilinogen | cytosol | 4.2.1.24 | - | -
Porphobilinogen ammonia-lyase (polymerizing) | H2O + 4 Porphobilinogen -> 4 NH3 + Hydroxymethylbilane | cytosol | 2.5.1.61, 4.3.1.8 | - | -
Hydroxymethylbilane hydro-lyase(cyclizing) | Hydroxymethylbilane <-> H2O + UroporphyrinogenIII | cytosol | 4.2.1.75 | - | -
Protoporphyrin ferro-lyase | Protoporphyrin + Fe2+ -> Heme + 2 H+ | cytosol | 4.99.1.1 | - | -
(S)-4-Amino-5-oxopentanoate 4,5-aminomutase | 5-Aminolevulinate <-> L-Glutamate1-semialdehyde | cytosol | 5.4.3.8 | - | -
L-glutamate-semialdehyde: NADP+ | NADPH + H+ + L-Glutamyl-tRNA-Glu <-> NADP + L-Glutamate1-semialdehyde + tRNA-Glu | cytosol | 1.2.1.70 | - | -
L-Glutamate:tRNA(Glu) ligase (AMP-forming) | ATP + L-Glutamate + H+ + tRNA-Glu -> PPi + AMP + L-Glutamyl-tRNA-Glu | cytosol | 6.1.1.17, 6.1.1.24 | - | -
Coproporphyrinogen:oxygen oxidoreductase(decarboxylating) | O2 + 2 H+ + CoproporphyrinogenIII -> 2 H2O + 2 CO2 + ProtoporphyrinogenIX | cytosol | 1.3.3.3 | - | -
coproporphyrinogen-III:S-adenosyl-L-methionine | 2 S-Adenosyl-L-methionine + CoproporphyrinogenIII <-> 2 CO2 + 2 L-Methionine + ProtoporphyrinogenIX + 2 5'-Deoxyadenosine | cytosol | 1.3.99.22 | - | -
S-Adenosyl-L-methionine:precorrin-4 C20-methyltransferase | S-Adenosyl-L-methionine + H+ + Precorrin 2 <-> S-Adenosyl-homocysteine + Precorrin 3A | cytosol | 2.1.1.130 | - | -
S-adenosyl-L-methionine:cobalt-factor-II C20-methyltransferase | S-Adenosyl-L-methionine + Cobalt-precorrin 2 <-> S-Adenosyl-homocysteine + Cobalt-factor III | cytosol | 2.1.1.151 | - | -
alpha-ribazole 5-phosphate phosphatase | H2O + alpha-Ribazole 5'-phosphate -> Phosphate + H+ + alpha-Ribazole | cytosol | 3.1.3.73 | - | -
cob(I)alamin adenosyltransferase | ATP + Cbl <-> Calomide + Triphosphate | cytosol | 2.5.1.17 | - | -
ATP:cob(I)yrinic acid-a,c-diamide Cobeta-adenosyltransferase | Triphosphate + Adenosyl cobyrinate diamide -> ATP + Cob(I)yrinate diamide | cytosol | 2.5.1.17 | - | -
ATP:cobinamide Cobeta-adenosyltransferase | Triphosphate + Adenosyl cobinamide -> ATP + Cobinamide | cytosol | 2.5.1.17 | - | -

Subsystem: Porphyrin and chlorophyll metabolism